A KEGG organism pathway
Organism: Corynebacterium liangguodongii (Prokaryotes > Bacteria > Actinomycetota > Corynebacterium)
Genes are placed on KEGG's reference pathway by orthology. The organism may not use every step.

## Reaction sequence 1
Step 1: beta-D-Glucose 6-phosphate => D-Glucono-1,5-lactone 6-phosphate. beta-D-Glucose 6-phosphate + NADP+ <=> D-Glucono-1,5-lactone 6-phosphate + NADPH + H+ (R02736, EC 1.1.1.363, 1.1.1.49). Catalysed by glucose-6-phosphate 1-dehydrogenase: C3E79_05810. Alternatively: beta-D-Glucose 6-phosphate + NAD+ <=> D-Glucono-1,5-lactone 6-phosphate + NADH + H+ (R10907, EC 1.1.1.363). Catalysed by glucose-6-phosphate 1-dehydrogenase: C3E79_05810.
Step 2: D-Glucono-1,5-lactone 6-phosphate => 6-Phospho-D-gluconate. D-Glucono-1,5-lactone 6-phosphate + H2O <=> 6-Phospho-D-gluconate (R02035, EC 3.1.1.31). Catalysed by 6-phosphogluconolactonase: pgl (C3E79_05820).
Step 3: 6-Phospho-D-gluconate => D-Ribulose 5-phosphate. 6-Phospho-D-gluconate + NADP+ <=> D-Ribulose 5-phosphate + CO2 + NADPH + H+ (R01528, EC 1.1.1.44). Catalysed by 6-phosphogluconate dehydrogenase: C3E79_05415. Alternatively: 6-Phospho-D-gluconate + NAD+ <=> D-Ribulose 5-phosphate + CO2 + NADH + H+ (R10221, EC 1.1.1.343). Catalysed by 6-phosphogluconate dehydrogenase: C3E79_05415.
Step 4: D-Ribulose 5-phosphate <=> D-Xylulose 5-phosphate (R01529, EC 5.1.3.1). Catalysed by ribulose-phosphate 3-epimerase: rpe (C3E79_05890).
Step 5: From the product of step 3: D-Ribulose 5-phosphate <=> D-Ribose 5-phosphate. D-Ribose 5-phosphate <=> D-Ribulose 5-phosphate (R01056, EC 5.3.1.6). Catalysed by ribose 5-phosphate isomerase B: C3E79_08635.
Step 6: D-Ribose 5-phosphate + D-Xylulose 5-phosphate <=> Sedoheptulose 7-phosphate + D-Glyceraldehyde 3-phosphate. Sedoheptulose 7-phosphate + D-Glyceraldehyde 3-phosphate <=> D-Ribose 5-phosphate + D-Xylulose 5-phosphate (R01641, EC 2.2.1.1). Catalysed by transketolase: C3E79_05800.
Step 7: Sedoheptulose 7-phosphate + D-Glyceraldehyde 3-phosphate <=> D-Erythrose 4-phosphate + D-Fructose 6-phosphate (R08575, EC 2.2.1.2). Catalysed by transaldolase: tal (C3E79_05805).
Step 8: D-Erythrose 4-phosphate + D-Xylulose 5-phosphate <=> D-Fructose 6-phosphate + D-Glyceraldehyde 3-phosphate. D-Fructose 6-phosphate + D-Glyceraldehyde 3-phosphate <=> D-Erythrose 4-phosphate + D-Xylulose 5-phosphate (R01067, EC 2.2.1.1). Catalysed by transketolase: C3E79_05800.
Step 9: D-Fructose 6-phosphate <=> alpha-D-Glucose 6-phosphate. alpha-D-Glucose 6-phosphate <=> D-Fructose 6-phosphate (R13199, EC 5.3.1.9). Catalysed by glucose-6-phosphate isomerase: C3E79_03425.
Step 10: alpha-D-Glucose 6-phosphate <=> beta-D-Glucose 6-phosphate (R02739, EC 5.3.1.9). Catalysed by glucose-6-phosphate isomerase: C3E79_03425.

## Reaction sequence 2 (genes listed for only part of it)
Step 1: D-Ribulose 5-phosphate + Formaldehyde <=> D-arabino-Hex-3-ulose 6-phosphate. Reaction R05338. No gene is listed for this step.
Step 2: D-arabino-Hex-3-ulose 6-phosphate <=> D-Fructose 6-phosphate. Reaction R05339. No gene is listed for this step.
Step 3: D-Fructose 6-phosphate => D-Fructose 1,6-bisphosphate. ATP + D-Fructose 6-phosphate <=> ADP + D-Fructose 1,6-bisphosphate (R00756, EC 2.7.1.11). Catalysed by ATP-dependent phosphofructokinase / diphosphate-dependent phosphofructokinase: C3E79_04675.
Step 4: D-Fructose 1,6-bisphosphate <=> D-Glyceraldehyde 3-phosphate. D-Fructose 1,6-bisphosphate <=> Glycerone phosphate + D-Glyceraldehyde 3-phosphate (R01068, EC 4.1.2.13). Catalysed by fructose-bisphosphate aldolase, class II: C3E79_01405, C3E79_09705.

## Further reactions
* D-Ribose 5-phosphate <=> 5-Phospho-alpha-D-ribose 1-diphosphate. ATP + D-Ribose 5-phosphate <=> AMP + 5-Phospho-alpha-D-ribose 1-diphosphate (R01049, EC 2.7.6.1). Catalysed by ribose-phosphate pyrophosphokinase: C3E79_03810.
* D-Fructose 6-phosphate <=> D-Fructose 1,6-bisphosphate. Diphosphate + D-Fructose 6-phosphate <=> Orthophosphate + D-Fructose 1,6-bisphosphate (R00764, EC 2.7.1.90). Catalysed by ATP-dependent phosphofructokinase / diphosphate-dependent phosphofructokinase: C3E79_04675.
* D-Fructose 1,6-bisphosphate => D-Fructose 6-phosphate. D-Fructose 1,6-bisphosphate + H2O <=> D-Fructose 6-phosphate + Orthophosphate (R00762, EC 3.1.3.11). Catalysed by fructose-1,6-bisphosphatase II: glpX (C3E79_03925).
* alpha-D-Glucose 6-phosphate <=> beta-D-Fructose 6-phosphate (R02740, EC 5.3.1.9). Catalysed by glucose-6-phosphate isomerase: C3E79_03425.
* D-Ribose <=> D-Ribose 5-phosphate. ATP + D-Ribose <=> ADP + D-Ribose 5-phosphate (R01051, EC 2.7.1.15). Catalysed by ribokinase: C3E79_10950.
* alpha-D-Ribose 1-phosphate <=> D-Ribose 5-phosphate (R01057, EC 5.4.2.2). Catalysed by phosphoglucomutase: C3E79_08975.
* 2-Deoxy-D-ribose 5-phosphate <=> D-Glyceraldehyde 3-phosphate. 2-Deoxy-D-ribose 5-phosphate <=> D-Glyceraldehyde 3-phosphate + Acetaldehyde (R01066, EC 4.1.2.4). Catalysed by deoxyribose-phosphate aldolase: C3E79_01190.
* Deoxyribose <=> 2-Deoxy-D-ribose 5-phosphate. 2-Deoxy-D-ribose 5-phosphate + ADP <=> Deoxyribose + ATP (R02750, EC 2.7.1.15). Catalysed by ribokinase: C3E79_10950.

Name of this pathway: Pentose phosphate pathway - Corynebacterium liangguodongii
KEGG pathway clia00030
Class: Metabolism > Carbohydrate metabolism

## Modules complete in this genome
* Pentose phosphate pathway (Pentose phosphate cycle) (M00004)
* PRPP biosynthesis, ribose-5P => PRPP (M00005)
* Pentose phosphate pathway, oxidative phase, glucose-6P => ribulose-5P (M00006)
* Pentose phosphate pathway, non-oxidative phase, fructose-6P => ribose-5P (M00007)
